EMBL GEMs Oceanicola granulosus HTCC2516: Reactions with no subsystem
Organism: Oceanicola granulosus HTCC2516
15 reactions and 11 genes.

1. Alcohol dehydrogenase (propanol) (ALCD3), EC 1.1.1.202
   NAD+ + 1-Propanol <-> H+ + NADH + Propanal  (cytosol)
   Genes: WP_007256246.1 or WP_007257160.1

2. CYSS2, EC 2.5.1.47
   O-Acetyl-L-serine + Thiosulfate -> Acetate + S-Sulfo-L-cysteine  (cytosol)
   Genes: WP_083788597.1

3. SCYSSL (SCYSSL_1)
   2 Reduced glutathione + S-Sulfo-L-cysteine <-> L-Cysteine + Oxidized glutathione + H+ + Sulfite  (cytosol)

4. Biomass reaction (Growth)
   0.000215957 10-Formyltetrahydrofolate + 0.497466 L-Alanine + 0.000215957 S-Adenosyl-L-methionine + 0.286451 L-Arginine + 0.233442 L-Asparagine + 0.233442 L-Aspartate + 52.4155 ATP + 0.00504062 Calcium + 0.00504062 Chloride + 0.000557809 CoA + 9.68419e-05 Co2+ + 0.129292 CTP + 0.000686609 Cu2+ + 0.0886878 L-Cysteine + 0.0253397 DATP + 0.0261638 DCTP + 0.0261638 DGTP + 0.0253397 DTTP + 0.000215957 FAD + 0.00650293 Fe2+ + 0.00756142 Fe3+ + 0.254849 L-Glutamine + 0.254849 L-Glutamate + 0.59329 Glycine + 0.208303 GTP + 47.0666 H2O + 0.0917461 L-Histidine + 0.281354 L-Isoleucine + 0.189029 Potassium + 0.436303 L-Leucine + 0.332324 L-Lysine + 0.148832 L-Methionine + 0.00840103 Magnesium + 0.000215957 5,10-Methylenetetrahydrofolate + 0.000669178 Mn2+ + 9.68419e-05 Menaquinol 8 + 0.00177318 NAD+ + 0.000432883 NADP+ + 0.179414 L-Phenylalanine + 0.214074 L-Proline + 0.000215957 Pyridoxal 5'-phosphate + 0.000215957 Riboflavin + 0.208977 L-Serine + 0.004201 Sulfate + 0.000215957 5,6,7,8-Tetrahydrofolate + 0.000215957 Thiamine diphosphate + 0.245675 L-Threonine + 0.0550478 L-Tryptophan + 0.133541 L-Tyrosine + 0.0968419 Undecaprenyl-diphospho-N-acetylmuramoyl-(N-acetylglucosamine)-L-ala-D-glu-meso-2,6-diaminopimeloyl-D-ala-D-ala + 0.139553 UTP + 0.409798 L-Valine + 0.000330231 Zinc -> 52.2462 ADP + 52.2462 H+ + 52.242 Phosphate + 0.749462 Diphosphate  (cytosol)

5. 3 hydroxyacyl CoA dehydratase  3 hydroxydodecanoyl CoA (ECOAH5_2)
   (S)-3-Hydroxydodecanoyl-CoA <-> H2O + Trans Dodec 2 enoyl CoA  (cytosol)
   Genes: WP_007254528.1 or WP_007256192.1

6. Glutaredoxin reductase (GRXR), EC 1.8.4.2
   Glutaredoxin (oxidized) + 2 Reduced glutathione -> Glutaredoxin (reduced) + Oxidized glutathione  (cytosol)
   Genes: WP_007255812.1

7. 3 hydroxyacyl CoA dehydrogenase  acetoacetyl CoA (HACD1_2)
   Acetoacetyl-CoA + H+ + NADH <-> NAD+ + S 3 Hydroxybutyryl CoA  (cytosol)
   Genes: WP_007255254.1

8. 3 hydroxyacyl CoA dehydratase  3 hydroxybutanoyl CoA (ECOAH1_2)
   S 3 Hydroxybutyryl CoA <-> Crotonoyl-CoA + H2O  (cytosol)
   Genes: WP_007254528.1 or WP_007256192.1

9. Hydroxymethylglutaryl CoA synthase (ir) (HMGCOASi), EC 2.3.3.10
   Acetoacetyl-CoA + Acetyl-CoA + H2O -> CoA + H+ + Hydroxymethylglutaryl CoA  (cytosol)

10. Phosphoglycerate kinase (PGK_1)
   3-Phospho-D-glyceroyl phosphate + ADP <-> 3-Phospho-D-glycerate + ATP  (cytosol)
   Genes: WP_007254176.1

11. Phosphoglycerate mutase (PGM_1), EC 5.4.2.12
   3-Phospho-D-glycerate <-> D-Glycerate 2-phosphate  (cytosol)
   Genes: WP_007255974.1

12. Xylose isomerase (XYLI2i), EC 5.3.1.5
   D-Fructose -> D-Glucose  (cytosol)
   Genes: WP_007254508.1

13. Cystathionine g lyase (CYSTGL_1)
   H2O + L Cystathionine -> 2-Oxobutanoate + L-Cysteine + Ammonium  (cytosol)
   Genes: WP_007255357.1

14. Cystathionine b lyase (CYSTL_1)
   H2O + L Cystathionine -> L-Homocysteine + Ammonium + Pyruvate  (cytosol)
   Genes: WP_007255357.1

15. Cystathionine b synthase (CYSTS_2)
   L-Homocysteine + L-Serine -> H2O + L Cystathionine  (cytosol)

Genes: WP_007256246.1, WP_007257160.1, WP_083788597.1, WP_007255357.1, WP_007254528.1, WP_007256192.1, WP_007255812.1, WP_007255254.1, WP_007254176.1, WP_007255974.1, WP_007254508.1